EMBL GEMs Oleiphilus messinensis ME102: Valine, leucine and isoleucine degradation
Organism: Oleiphilus messinensis ME102
7 reactions and 6 genes.
The model file names no subsystems; reactions are grouped by the subsystem or pathway that their identifiers have in BiGG, VMH, KEGG or MetaCyc, so a group may be only a fragment of its pathway.

reaction | equation | compartment | EC | gene rule | PMID
3-hydroxyacyl-CoA dehydratase (3-hydroxyisobutyryl-CoA) (mitochondria) | H2O + 2-Methylprop-2-enoyl-CoA -> (S)-3-Hydroxyisobutyryl-CoA | cytosol | 4.2.1.17 | - | -
2 Methylprop 2 enoyl CoA  2 Methylbut 2 enoyl CoA | H2O + Trans-2-Methylbut-2-enoyl-CoA <-> (S)-3-Hydroxy-2-methylbutyryl-CoA | cytosol | 4.2.1.17 | WP_087463545.1 | -
3 hydroxyacyl CoA dehydrogenase  2 Methylacetoacetyl CoA | Nicotinamide adenine dinucleotide + (S)-3-Hydroxy-2-methylbutyryl-CoA <-> H+ + Nicotinamide adenine dinucleotide - reduced + 2-Methyl-3-acetoacetyl-CoA | cytosol | 1.1.1.35 | - | -
2-Methylacetyl-CoA thiolase | Coenzyme A + 2-Methyl-3-acetoacetyl-CoA -> Acetyl-CoA + Propanoyl-CoA | cytosol | 2.3.1.9 | WP_087460774.1 | -
2-oxoisovalerate dehydrogenase (acylating; 4-methyl-2-oxopentaoate) | 4-Methyl-2-oxopentanoate + Coenzyme A + Nicotinamide adenine dinucleotide -> CO2 + Nicotinamide adenine dinucleotide - reduced + Isovaleryl-CoA | cytosol | 1.2.1.25 | WP_087460100.1 and WP_087460101.1 and WP_087463627.1 and WP_087464323.1 | -
2-oxoisovalerate dehydrogenase (acylating; 3-methyl-2-oxobutanoate) | 3-Methyl-2-oxobutanoate + Coenzyme A + Nicotinamide adenine dinucleotide -> CO2 + Nicotinamide adenine dinucleotide - reduced + Isobutyryl-CoA | cytosol | 1.2.1.25 | WP_087460100.1 and WP_087460101.1 and WP_087463627.1 and WP_087464323.1 | -
2-oxoisovalerate dehydrogenase (acylating; 3-methyl-2-oxopentanoate) | (S)-3-Methyl-2-oxopentanoate + Coenzyme A + Nicotinamide adenine dinucleotide -> CO2 + Nicotinamide adenine dinucleotide - reduced + 2-Methylbutanoyl-CoA | cytosol | 1.2.1.25 | WP_087460100.1 and WP_087460101.1 and WP_087463627.1 and WP_087464323.1 | -

Genes: WP_087463545.1, WP_087460774.1, WP_087460100.1, WP_087460101.1, WP_087463627.1, WP_087464323.1